Riboflavin biosynthesis in Zunongwangia mangrovi

Class: Cofactor biosynthesis. Proteins placed by automatic annotation (unreviewed entries).

Sub-pathway: 2-hydroxy-3-oxobutyl phosphate from D-ribulose 5-phosphate
Step 1 of 1: 3,4-dihydroxy-2-butanone-4-phosphate synthase (EC 4.1.99.12). Genes: ribB (SAMN04487907_103228, A0A1I1HZN2)
  D-ribulose 5-phosphate = (2S)-2-hydroxy-3-oxobutyl phosphate + formate + H(+) [RHEA:18457]

Sub-pathway: 5-amino-6-(D-ribitylamino)uracil from GTP
Step 2 of 4: diaminohydroxyphosphoribosylaminopyrimidine deaminase (EC 3.5.4.26); 5-amino-6-(5-phosphoribosylamino)uracil reductase (EC 1.1.1.193). Genes: SAMN04487907_106169 (A0A1I1KUT6)
  2,5-diamino-6-hydroxy-4-(5-phosphoribosylamino)-pyrimidine + H2O + H(+) = 5-amino-6-(5-phospho-D-ribosylamino)uracil + NH4(+) [RHEA:21868]
  5-amino-6-(5-phospho-D-ribitylamino)uracil + NADP(+) = 5-amino-6-(5-phospho-D-ribosylamino)uracil + NADPH + H(+) [RHEA:17845]

Sub-pathway: riboflavin from 2-hydroxy-3-oxobutyl phosphate and 5-amino-6-(D-ribitylamino)uracil
Step 1 of 2: 6,7-dimethyl-8-ribityllumazine synthase (EC 2.5.1.78). Genes: ribH (SAMN04487907_10482, A0A1I1IVV5)
  (2S)-2-hydroxy-3-oxobutyl phosphate + 5-amino-6-(D-ribitylamino)uracil = 6,7-dimethyl-8-(1-D-ribityl)lumazine + phosphate + 2 H2O + H(+) [RHEA:26152]
